Regulon: Araip.RYZ75 targets
Species: Arachis ipaensis
Database: PlantRegMap
Method: promoter motif matches that lie in conserved elements or pass the FunTFBS conservation filter

Targets with a functional binding site (FunTFBS) (80):
Araip.0B1SG Araip.0S6VM Araip.14GFG Araip.15A3P Araip.18PWY Araip.19DUL Araip.1JZ7R Araip.1P1MT Araip.21M98 Araip.2528D Araip.2W0XA Araip.2XT6U Araip.3485Y Araip.34S35 Araip.3HQ0F Araip.3Z2WD Araip.43R1J Araip.4R068 Araip.4Z6EL Araip.50KT8 Araip.6AL69 Araip.718Y6 Araip.71XM6 Araip.72682 Araip.728KK
Araip.7JJ4U Araip.9BY88 Araip.9MG9F Araip.A1R8U Araip.A4RFV Araip.A70P4 Araip.AJE26 Araip.B4QSP Araip.BEB3B Araip.CI7XF Araip.D43FQ Araip.D7MRS Araip.E13W5 Araip.EA1XF Araip.EMI4R Araip.FP1A1 Araip.G0BSA Araip.G3D1I Araip.GKF5Q Araip.H1ZPF Araip.H639W Araip.I2QM4 Araip.IV09Y Araip.J4XKM Araip.J7EFH
Araip.JL870 Araip.K9G1M Araip.L02B7 Araip.L07KA Araip.MQ8B1 Araip.N74EU Araip.PH313 Araip.Q0SP8 Araip.Q40RL Araip.Q42SH Araip.QA4EI Araip.SEY9F Araip.SP6BX Araip.SWM39 Araip.T43XR Araip.T6WQQ Araip.TWG69 Araip.U0BWS Araip.U10LF Araip.U8WPZ Araip.UGZ5K Araip.ULU7L Araip.V1U21 Araip.V4DDW Araip.V73CQ
Araip.X6F7N Araip.XXR88 Araip.YF8PT Araip.YXJ3K Araip.Z0Y0Q

Targets with a motif in a conserved element (798):
Araip.00FG1, Araip.00IMV, Araip.00K86, Araip.01AT6, Araip.01GT3, Araip.039WX, Araip.03Q00, Araip.03QGA, Araip.0501Y, Araip.05E6K, Araip.06WA5, Araip.09PBC, Araip.09U9X, Araip.0A91K, Araip.0B5V2, Araip.0DZ5U, Araip.0E8VY, Araip.0IT7K, Araip.0J7GI, Araip.0NC5B, Araip.0NJ3R, Araip.0RR55, Araip.0S5VX, Araip.0U07W, Araip.0U6EA,
Araip.0U8TC, Araip.0W17Y, Araip.0W21P, Araip.10IZ5, Araip.136S0, Araip.14358, Araip.14ENN, Araip.14HQ9, Araip.14INY, Araip.15K52, Araip.17DMG, Araip.1806R, Araip.18CW0, Araip.191GY, Araip.1E680, Araip.1G2UE, Araip.1G3RP, Araip.1J5N5, Araip.1LK4K, Araip.1SE6K, Araip.1Z0SD, Araip.20VGU, Araip.219HB, Araip.22V3H, Araip.22Y3L,
Araip.238IA, Araip.24PM4, Araip.26T6F, Araip.277V7, Araip.27XCZ, Araip.2F2NM, Araip.2F8IE, Araip.2I7TW, Araip.2JP78, Araip.2L40Y, Araip.2L8Z0, Araip.2LZ3A, Araip.2R6PA, Araip.2Y7I4, Araip.2Y8GA, Araip.2Z354, Araip.312TL, Araip.31HZX, Araip.33RQP, Araip.342YB, Araip.36V5W, Araip.37EUG, Araip.37MNB, Araip.384UZ, Araip.39F7N,
Araip.39IGX, Araip.3A86R, Araip.3D0I5, Araip.3E8GX, Araip.3J7YT, Araip.3L97Z, Araip.3M2TW, Araip.3T3KE, Araip.3U7TU, Araip.3V7F5, Araip.3V7V0, Araip.3W1Q0, Araip.3W5AL, Araip.3Y6G5, Araip.3ZN37, Araip.40TXN, Araip.417P5, Araip.41W37, Araip.43LVD, Araip.43XHM, Araip.441CP, Araip.44M36, Araip.45TAK, Araip.46DGX, Araip.488BQ,
Araip.489C1, Araip.48DI6, Araip.49RA3, Araip.49T7Y, Araip.4BX2B, Araip.4EY32, Araip.4JE6D, Araip.4KE7S, Araip.4M5TN, Araip.4SZ8T, Araip.4WS44, Araip.4Y1HZ, Araip.534N7, Araip.535FG, Araip.57QC7, Araip.58BFZ, Araip.58R6B, Araip.5JD7H, Araip.5LI0N, Araip.5M0C1, Araip.5MH5W, Araip.5N6PD, Araip.5R2DZ, Araip.5R3C5, Araip.5RV6K,
Araip.5T3IN, Araip.5UF8N, Araip.5YV6C, Araip.5Z7DV, Araip.608LQ, Araip.6098Q, Araip.60DVD, Araip.60HFL, Araip.60WFR, Araip.61T02, Araip.62CH4, Araip.62E1Y, Araip.63231, Araip.63AIK, Araip.67S5I, Araip.6801A, Araip.689G8, Araip.68FET, Araip.6AX2B, Araip.6CP6H, Araip.6HR2R, Araip.6MZ14, Araip.6NV8S, Araip.6Q5LU, Araip.6SY94,
Araip.6U899, Araip.6V1E3, Araip.6WM6B, Araip.70UIN, Araip.71XUC, Araip.72WPA, Araip.761TD, Araip.79UYJ, Araip.7B7WK, Araip.7C4DD, Araip.7D6EJ, Araip.7G4IK, Araip.7H2KA, Araip.7HD76, Araip.7HP19, Araip.7I1D0, Araip.7K9N2, Araip.7LR5J, Araip.7M5XS, Araip.7MV8E, Araip.7S8I3, Araip.7SI6U, Araip.7T7YV, Araip.7W420, Araip.818VB,
Araip.819C3, Araip.81XFD, Araip.81XK0, Araip.828QY, Araip.84C8F, Araip.85LK8, Araip.85R94, Araip.85XCQ, Araip.86BCN, Araip.86CIW, Araip.877PW, Araip.87PB9, Araip.88JCU, Araip.8FU6T, Araip.8GW84, Araip.8K3XV, Araip.8K74T, Araip.8P4M1, Araip.8PR62, Araip.8RS63, Araip.8S4ZG, Araip.8T0TC, Araip.8WD7X, Araip.8Z0D8, Araip.8Z1PU,
Araip.92Q2X, Araip.92STN, Araip.94XTV, Araip.97FYI, Araip.97WJC, Araip.99G4Z, Araip.9E124, Araip.9E1QG, Araip.9E5ZT, Araip.9E9BV, Araip.9H1PZ, Araip.9H3WY, Araip.9I2Z5, Araip.9I797, Araip.9J5CM, Araip.9K8N0, Araip.9M3H2, Araip.9QY96, Araip.9W6SR, Araip.9X99T, Araip.A222C, Araip.A33WF, Araip.A4865, Araip.A58ZT, Araip.A5TFY,
Araip.A5VVE, Araip.A66K6, Araip.A87CL, Araip.A9BZC, Araip.A9F5X, Araip.A9H3K, Araip.ABS7P, Araip.AEB78, Araip.AF2L5, Araip.AG1YM, Araip.AHD7P, Araip.AID58, Araip.AJ1C5, Araip.AN52Q, Araip.AQ92H, Araip.AR3S4, Araip.AYN5N, Araip.B0A7Q, Araip.B14TB, Araip.B3LHF, Araip.B49DW, Araip.B5942, Araip.B594V, Araip.B598Z, Araip.B5WG1,
Araip.B7GXE, Araip.B8CJT, Araip.BBT8F, Araip.BD4FD, Araip.BFM45, Araip.BH0CH, Araip.BH7A1, Araip.BHJ4H, Araip.BNH2T, Araip.BP6MA, Araip.BQ30S, Araip.BQA9K, Araip.BR73Z, Araip.BRX9E, Araip.BUW8Q, Araip.BWW8A, Araip.C2XFC, Araip.C36LC, Araip.C3FWP, Araip.C3VF2, Araip.C3VWN, Araip.C49ZY, Araip.C5TU0, Araip.C60KQ, Araip.C87D1,
Araip.CBY58, Araip.CDX9M, Araip.CF54H, Araip.CF8RS, Araip.CG9IF, Araip.CK739, Araip.CM2L7, Araip.CSG3E, Araip.CT3SL, Araip.CT845, Araip.CTL07, Araip.CUS48, Araip.CVD1W, Araip.CW8LJ, Araip.CYN8F, Araip.D0YN7, Araip.D15G9, Araip.D1KC8, Araip.D1KUR, Araip.D22VY, Araip.D24IV, Araip.D27C5, Araip.D2S2M, Araip.D4X5C, Araip.D6G4B,
Araip.D6MSX, Araip.D6Q60, Araip.D70R3, Araip.D8HIS, Araip.D8LI8, Araip.D9LDJ, Araip.DC1Z1, Araip.DFE6E, Araip.DH1E6, Araip.DH4JX, Araip.DHP9D, Araip.DM29G, Araip.DQ8EI, Araip.DT1IR, Araip.DU1P2, Araip.DV6IL, Araip.DW1CY, Araip.E0DX5, Araip.E1DFT, Araip.E1EK6, Araip.E3SH0, Araip.E490N, Araip.E51AM, Araip.E7LQY, Araip.E7Y1X,
Araip.E8531, Araip.E89SB, Araip.E99C2, Araip.E9FEY, Araip.E9P76, Araip.E9QKY, Araip.EC30Y, Araip.EDG3L, Araip.EEC96, Araip.EJ687, Araip.EL37U, Araip.EM2AJ, Araip.EM3T8, Araip.EM5KM, Araip.ENS42, Araip.EP8U9, Araip.EQB9T, Araip.EU19C, Araip.EXN1G, Araip.F1AX6, Araip.F4BSU, Araip.F6PQL, Araip.F9QDS, Araip.FFR9F, Araip.FG0DM,
Araip.FH7E9, Araip.FI0I1, Araip.FJ2SH, Araip.FL5I2, Araip.FL5PZ, Araip.FR0NA, Araip.FT50Q, Araip.FZA03, Araip.G0DUZ, Araip.G0G46, Araip.G2F1A, Araip.G32UC, Araip.G45LY, Araip.G5YSG, Araip.G5ZBM, Araip.G7UJN, Araip.G7UPV, Araip.G7VUE, Araip.G7YH4, Araip.G8SWN, Araip.GB85H, Araip.GC0HR, Araip.GCE6D, Araip.GFC68, Araip.GI3ES,
Araip.GIS0H, Araip.GL9W5, Araip.GLN0X, Araip.GN24H, Araip.GP17X, Araip.GPD10, Araip.GVS2Q, Araip.GX6D3, Araip.GZ59D, Araip.H0NIT, Araip.H1Q4T, Araip.H1TBG, Araip.H2SKV, Araip.H33SV, Araip.H444E, Araip.H4G2Q, Araip.H5I9V, Araip.H5KZZ, Araip.H7STD, Araip.HC7UG, Araip.HGI2J, Araip.HJ7FN, Araip.HKZ7Q, Araip.HMS5U, Araip.HP1ES,
Araip.HS258, Araip.HTM7I, Araip.HUT0A, Araip.HVN8B, Araip.HX6JA, Araip.I0EMG, Araip.I1815, Araip.I1K2T, Araip.I2I77, Araip.I2XBN, Araip.I2XM1, Araip.I3LJK, Araip.I58MT, Araip.I5BDL, Araip.I68CA, Araip.I6EMY, Araip.I6WBX, Araip.I6XYE, Araip.I7ALT, Araip.I88KK, Araip.I8979, Araip.I8FLU, Araip.I9ZNU, Araip.ICD4Z, Araip.IF5UW,
Araip.IH5NI, Araip.IHC23, Araip.IJ6AF, Araip.IM1EJ, Araip.IR1BZ, Araip.ITY0T, Araip.IU5QT, Araip.IZ12Q, Araip.J0R9C, Araip.J0XKF, Araip.J3620, Araip.J4Y0Y, Araip.J5K4P, Araip.J81MM, Araip.J98IJ, Araip.JA4YC, Araip.JB3H0, Araip.JH7RV, Araip.JLU3W, Araip.JM3P0, Araip.JPJ8R, Araip.JQ2L1, Araip.JQ81V, Araip.JT3XK, Araip.JX5Y9,
Araip.K0781, Araip.K24FA, Araip.K2R0R, Araip.K3EFY, Araip.K3LML, Araip.K4U0Q, Araip.K5VKJ, Araip.K5VWE, Araip.K5Z8N, Araip.K62H9, Araip.K64CJ, Araip.K6BH2, Araip.K6SC9, Araip.K84PV, Araip.KA465, Araip.KC2C1, Araip.KD1GL, Araip.KD9L9, Araip.KF136, Araip.KG3H5, Araip.KJZ02, Araip.KL088, Araip.KR2LL, Araip.KRU21, Araip.KUC1G,
Araip.KV91G, Araip.KX5RC, Araip.KY8G4, Araip.L07W2, Araip.L1E1K, Araip.L1T1H, Araip.L2MXT, Araip.L2WGT, Araip.L41I0, Araip.L42GU, Araip.L4KJR, Araip.L4QVD, Araip.L60S0, Araip.L6WEG, Araip.L7BV5, Araip.L9LJC, Araip.LA152, Araip.LB2IX, Araip.LFA0H, Araip.LG2HZ, Araip.LK8LF, Araip.LMR7U, Araip.LMV71, Araip.LP8FF, Araip.LSW71,
Araip.LWT8I, Araip.LZ2EM, Araip.LZ566, Araip.M08WR, Araip.M0GMD, Araip.M1IPR, Araip.M1KN7, Araip.M2BHL, Araip.M4GEB, Araip.M5553, Araip.M6J1J, Araip.M6W9C, Araip.M724S, Araip.M74EB, Araip.M80JR, Araip.M9QUH, Araip.MDT5U, Araip.MJ8I2, Araip.MJM06, Araip.MKC7R, Araip.MKI1N, Araip.MKZ4E, Araip.ML4Q2, Araip.MLZ11, Araip.MR8T6,
Araip.MS6UX, Araip.MT85H, Araip.MW082, Araip.MY084, Araip.N1GGK, Araip.N3JDF, Araip.N68CY, Araip.N6N4K, Araip.N79HS, Araip.N7X0P, Araip.N7ZE6, Araip.N8GZP, Araip.N8VWZ, Araip.N9FZU, Araip.NCG35, Araip.NE7CK, Araip.NI3S3, Araip.NK573, Araip.NMC2P, Araip.NMI7G, Araip.NPF88, Araip.NQ4GG, Araip.NT1DR, Araip.NWR2P, Araip.P0CYG,
Araip.P1M0F, Araip.P3PE9, Araip.P6D1W, Araip.P6MF2, Araip.P8RKN, Araip.P9FMN, Araip.PBR2C, Araip.PGL49, Araip.PK5IZ, Araip.PK7I3, Araip.PNY1B, Araip.PP40A, Araip.PPD7W, Araip.PWA9J, Araip.PWQ5I, Araip.PX7KJ, Araip.PYH2N, Araip.PYK88, Araip.Q03WN, Araip.Q0F05, Araip.Q10R4, Araip.Q143D, Araip.Q1I8I, Araip.Q1JTJ, Araip.Q1U90,
Araip.Q4G60, Araip.Q7E6I, Araip.Q7XEQ, Araip.Q87ZI, Araip.Q8BQ9, Araip.Q9A87, Araip.QI7I6, Araip.QR1WR, Araip.QY1I3, Araip.QYZ6U, Araip.QZX58, Araip.R0L1R, Araip.R1CJQ, Araip.R2636, Araip.R35MS, Araip.R3MMM, Araip.R3X9C, Araip.R70ID, Araip.R93VB, Araip.RBE2T, Araip.REH1B, Araip.RFP97, Araip.RL0HD, Araip.RP776, Araip.RVY7E,
Araip.RWH4R, Araip.RYB1C, Araip.S0NAQ, Araip.S32V5, Araip.S37GN, Araip.S4HBM, Araip.S4VWM, Araip.S561C, Araip.S57ST, Araip.S5AVW, Araip.S5E2W, Araip.S68MX, Araip.S6N05, Araip.S9R4E, Araip.SH4GT, Araip.SJW9P, Araip.SJY96, Araip.SM2A7, Araip.SP6NR, Araip.SVX3P, Araip.SX4CX, Araip.T1SIZ, Araip.T1WWY, Araip.T34TV, Araip.T3NCH,
Araip.T3TTQ, Araip.T513R, Araip.T68Y6, Araip.T78CP, Araip.TC7SJ, Araip.TGZ8I, Araip.TH8CG, Araip.THH9K, Araip.TJ04M, Araip.TQI24, Araip.TX4WS, Araip.TXC1J, Araip.TY4ZB, Araip.TYP6R, Araip.U0SG0, Araip.U1C3U, Araip.U1K70, Araip.U2HI3, Araip.U4FAI, Araip.U4GR2, Araip.U4K6F, Araip.U4R4L, Araip.U5ESS, Araip.U6ER1, Araip.U7YWR,
Araip.U880P, Araip.U9Z5C, Araip.UD1D7, Araip.UEQ2J, Araip.UH1HL, Araip.UHR96, Araip.UJX3F, Araip.UL5AH, Araip.UP4JC, Araip.UQ4QR, Araip.UQ65M, Araip.UTS3D, Araip.UU03R, Araip.UU0IK, Araip.UVP3Q, Araip.UY7VE, Araip.V0G3S, Araip.V0SHT, Araip.V0SMJ, Araip.V29R6, Araip.V37MH, Araip.V3GZS, Araip.V3WGE, Araip.V660H, Araip.V71XV,
Araip.V7S5F, Araip.V8R8N, Araip.V8TG2, Araip.V99HB, Araip.VA8G3, Araip.VA9TJ, Araip.VAM58, Araip.VD1BS, Araip.VE967, Araip.VEC9V, Araip.VM6WY, Araip.VR3EA, Araip.VRF2G, Araip.VRV3C, Araip.VT864, Araip.VUF7K, Araip.VWC3T, Araip.VX6P0, Araip.VXC2G, Araip.VZ3CT, Araip.VZ64L, Araip.VZ8TW, Araip.W00GH, Araip.W0D6Y, Araip.W2PVT,
Araip.W3PQ5, Araip.W3TWU, Araip.W644X, Araip.W6LGW, Araip.W7ACI, Araip.W8N64, Araip.W9ZFU, Araip.WA06M, Araip.WA3C2, Araip.WDG41, Araip.WDS8P, Araip.WFE65, Araip.WJ5K6, Araip.WJD5Q, Araip.WK0DM, Araip.WLQ5J, Araip.WMI4J, Araip.WP2AA, Araip.WQ00N, Araip.WS8N5, Araip.WSF31, Araip.WTK1K, Araip.X0YWA, Araip.X2QIF, Araip.X53VH,
Araip.X5UU2, Araip.X5VKC, Araip.X60H2, Araip.X6A1T, Araip.X6Q8L, Araip.X6QTM, Araip.X9JG6, Araip.XAM8N, Araip.XC0RV, Araip.XE2LQ, Araip.XHN90, Araip.XJ3PC, Araip.XK32A, Araip.XNG9Z, Araip.XQA0A, Araip.XR05Z, Araip.XR6PW, Araip.XRH1Z, Araip.XSE9C, Araip.XSW4F, Araip.XYM9L, Araip.Y028S, Araip.Y04PR, Araip.Y08P4, Araip.Y0ZC4,
Araip.Y1YK4, Araip.Y2JJ8, Araip.Y3ELL, Araip.Y3W90, Araip.Y4DBT, Araip.Y67XK, Araip.Y6EQR, Araip.Y6QH4, Araip.Y76AA, Araip.Y7IQI, Araip.Y8SSF, Araip.YAF9X, Araip.YCH8N, Araip.YCI5J, Araip.YDF63, Araip.YEE4Z, Araip.YI16H, Araip.YL4GT, Araip.YN7KH, Araip.YPF1A, Araip.YW88N, Araip.YYX61, Araip.Z0AKG, Araip.Z1F3X, Araip.Z2CSM,
Araip.Z36KU, Araip.Z3JAA, Araip.Z3M1P, Araip.Z3YT1, Araip.Z4GGM, Araip.Z4IHF, Araip.Z57NG, Araip.Z68WU, Araip.Z789E, Araip.Z7THM, Araip.Z7WJG, Araip.Z86D2, Araip.ZA5NV, Araip.ZD9NB, Araip.ZGD6T, Araip.ZI6GM, Araip.ZJ40R, Araip.ZP738, Araip.ZSY8U, Araip.ZVV00, Araip.ZW5EG, Araip.ZWN74, Araip.ZZ51H
